One subsystem of EMBL GEMs Helicobacter mustelae 12198, a genome-scale metabolic model of Helicobacter mustelae 12198: 31 reactions and 13 genes.
The model file names no subsystems; reactions are grouped by the subsystem or pathway that their identifiers have in BiGG, VMH, KEGG or MetaCyc, so a group may be only a fragment of its pathway.

1. 3-deoxy -D-manno-octulosonic -acid 8-phosphate synthase, EC 2.5.1.55
   D-Arabinose 5-phosphate + H2O + Phosphoenolpyruvate -> 3-Deoxy-D-manno-octulosonate 8-phosphate + Phosphate  (cytosol)
   Genes: WP_013022519.1

2. 3-deoxy-manno-octulosonate-8-phosphatase, EC 3.1.3.45
   H2O + 3-Deoxy-D-manno-octulosonate 8-phosphate -> 3-Deoxy-D-manno-2-octulosonate + Phosphate  (cytosol)
   Genes: WP_013023477.1

3. Sedoheptulose 7-phosphate isomerase, EC 5.3.1.28
   Sedoheptulose 7-phosphate -> D-Glycero-D-manno-heptose 7-phosphate  (cytosol)
   Genes: WP_013023223.1

4. D-glycero-D-manno-heptose 7-phosphate kinase
   ATP + D-Glycero-D-manno-heptose 7-phosphate -> ADP + D-Glycero-D-manno-heptose 1,7-bisphosphate + H+  (cytosol)
   Genes: WP_081441294.1

5. D-glycero-D-manno-heptose 1,7-bisphosphate phosphatase
   D-Glycero-D-manno-heptose 1,7-bisphosphate + H2O -> D-Glycero-D-manno-heptose 1-phosphate + Phosphate  (cytosol)
   Genes: WP_013023226.1

6. D-glycero-D-manno-hepose 1-phosphate adenyltransferase, EC 2.7.7.70
   ATP + D-Glycero-D-manno-heptose 1-phosphate + H+ -> ADP-D-glycero-D-manno-heptose + Diphosphate  (cytosol)
   Genes: WP_081441294.1

7. ADP-D-glycero-D-manno-heptose epimerase, EC 5.1.3.20
   ADP-D-glycero-D-manno-heptose -> ADP-L-glycero-D-manno-heptose  (cytosol)
   Genes: WP_013023225.1

8. Heptosyltransferase I (LPS core synthesis), EC 2.4
   ADP-L-glycero-D-manno-heptose + KDO(2)-lipid (A) -> ADP + H+ + Heptosyl-kdo2-lipidA  (cytosol)

9. Heptosyltransferase II (LPS core synthesis), EC 2
   ADP-L-glycero-D-manno-heptose + Heptosyl-kdo2-lipidA -> ADP + H+ + Heptosyl-heptosyl-kdo2-lipidA  (cytosol)
   Genes: WP_013023298.1

10. LPS heptose kinase I (LPS core synthesis)
   ATP + Heptosyl-heptosyl-kdo2-lipidA -> ADP + H+ + Phospho-heptosyl-heptosyl-kdo2-lipidA  (cytosol)

11. Heptosyltransferase III (LPS core synthesis)
   ADP-L-glycero-D-manno-heptose + Phospho-heptosyl-heptosyl-kdo2-lipidA -> ADP + H+ + Heptosyl-phospho-heptosyl-heptosyl-kdo2-lipidA  (cytosol)

12. LPS heptose kinase II (LPS core synthesis)
   ATP + Heptosyl-phospho-heptosyl-heptosyl-kdo2-lipidA -> ADP + H+ + Phospho-heptosyl-phospho-heptosyl-heptosyl-kdo2-lipidA  (cytosol)

13. 3-deoxy-D-manno-octulosonic acid transferase III (LPS core biosynthesis)
   CMP-3-deoxy-D-manno-octulosonate + Phospho-heptosyl-phospho-heptosyl-heptosyl-kdo2-lipidA -> CMP + H+ + Kdo-phospho-heptosyl-phospho-heptosyl-heptosyl-kdo2-lipidA  (cytosol)

14. Rhamnosyltransferase I (LPS core biosynthesis)
   DTDP-L-rhamnose + Kdo-phospho-heptosyl-phospho-heptosyl-heptosyl-kdo2-lipidA -> DTDP + H+ + Inner core oligosaccharide lipid A (E coli)  (cytosol)

15. Glucosyltransferase I (LPS core synthesis)
   Inner core oligosaccharide lipid A (E coli) + UDPglucose -> Glucosyl-inner core oligosaccharide lipid A + H+ + UDP  (cytosol)

16. Galactosyltransferase I (LPS core synthesis)
   Glucosyl-inner core oligosaccharide lipid A + UDPglucose -> Galactosyl-glucosyl-inner core oligosaccharide lipid A + H+ + UDP  (cytosol)

17. Glucosyltransferase II (LPS core synthesis)
   Galactosyl-glucosyl-inner core oligosaccharide lipid A + UDPglucose -> Glucosyl-galactosyl-glucosyl-inner core oligosaccharide lipid A + H+ + UDP  (cytosol)

18. Glucosyltransferase III (LPS core synthesis)
   Glucosyl-galactosyl-glucosyl-inner core oligosaccharide lipid A + UDPglucose -> Glucosyl-glucosyl-galactosyl-glucosyl-inner core oligosaccharide lipid A + H+ + UDP  (cytosol)
   Genes: WP_013023410.1

19. Heptosyltransferase IV (LPS core synthesis), EC 2.4.1.56
   ADP-L-glycero-D-manno-heptose + Glucosyl-glucosyl-galactosyl-glucosyl-inner core oligosaccharide lipid A -> ADP + Core oligosaccharide lipid A + H+  (cytosol)

20. Core oligosaccharide lipid A transport via ABC system (periplasm)
   ATP [cytosol] + Core oligosaccharide lipid A [cytosol] + H2O [cytosol] -> ADP [cytosol] + H+ [cytosol] + Phosphate [cytosol] + Core oligosaccharide lipid A [periplasm]
   Genes: WP_013022450.1 or WP_013022581.1

21. Core oligosaccharide lipid A transport via vector (periplasm to extracellular)
   Core oligosaccharide lipid A [periplasm] -> Core oligosaccharide lipid A [extracellular space]

22. UDP-N-acetylglucosamine acyltransferase, EC 2.3.1.129
   (R)-3-Hydroxytetradecanoyl-[acyl-carrier protein] + UDP-N-acetyl-D-glucosamine <-> Acyl carrier protein + UDP-3-O-(3-hydroxytetradecanoyl)-N-acetylglucosamine  (cytosol)

23. UDP-3-O-acetylglucosamine deacetylase, EC 3.5.1.108
   H2O + UDP-3-O-(3-hydroxytetradecanoyl)-N-acetylglucosamine -> Acetate + UDP-3-O-(3-hydroxytetradecanoyl)-D-glucosamine  (cytosol)

24. UDP-3-O-(3-hydroxymyristoyl)glucosamine acyltransferase, EC 2.3.1.191
   (R)-3-Hydroxytetradecanoyl-[acyl-carrier protein] + UDP-3-O-(3-hydroxytetradecanoyl)-D-glucosamine -> Acyl carrier protein + H+ + UDP-2,3-bis(3-hydroxytetradecanoyl)glucosamine  (cytosol)

25. Lipid A disaccaride synthase, EC 2.4.1.182
   2,3-Bis(3-hydroxytetradecanoyl)-beta-D-glucosaminyl 1-phosphate + UDP-2,3-bis(3-hydroxytetradecanoyl)glucosamine -> H+ + Lipid A Disaccharide + UDP  (cytosol)

26. Tetraacyldisaccharide 4'kinase, EC 2.7.1.130
   ATP + Lipid A Disaccharide -> ADP + H+ + 2,3,2'3'-Tetrakis(beta-hydroxymyristoyl)-D-glucosaminyl-1,6-beta-D-glucosamine 1,4'-bisphosphate  (cytosol)
   Genes: WP_013022927.1

27. 3-deoxy-D-manno-octulosonic acid transferase, EC 2.4.99.12
   CMP-3-deoxy-D-manno-octulosonate + 2,3,2'3'-Tetrakis(beta-hydroxymyristoyl)-D-glucosaminyl-1,6-beta-D-glucosamine 1,4'-bisphosphate -> CMP + H+ + KDO-lipid IV(A)  (cytosol)

28. 3-deoxy-D-manno-octulosonic acid transferase, EC 2.4.99.13
   CMP-3-deoxy-D-manno-octulosonate + KDO-lipid IV(A) -> CMP + H+ + KDO(2)-lipid IV(A)  (cytosol)

29. Endotoxin Synthesis (lauroyl transferase), EC 2.3.1.241
   Dodecanoyl-ACP (n-C12:0ACP) + KDO(2)-lipid IV(A) -> Acyl carrier protein + KDO(2)-lipid IV(A) with laurate  (cytosol)
   Genes: WP_013022612.1

30. Endotoxin Synthesis (myristoyl transferase), EC 2.3.1.243
   KDO(2)-lipid IV(A) with laurate + Myristoyl-ACP (n-C14:0ACP) -> Acyl carrier protein + KDO(2)-lipid (A)  (cytosol)

31. UDP-sugar hydrolase, EC 3.6.1.54
   H2O + UDP-2,3-bis(3-hydroxytetradecanoyl)glucosamine -> 2 H+ + 2,3-Bis(3-hydroxytetradecanoyl)-beta-D-glucosaminyl 1-phosphate + UMP  (cytosol)
   Genes: WP_013022731.1

Subsystem: Lipopolysaccharide Biosynthesis / Recycling